A KEGG organism pathway
Organism: Panacibacter ginsenosidivorans (Prokaryotes > Bacteria > Bacteroidota > Panacibacter)
The steps and any description are KEGG's general ones. This genome's genes are matched to them by orthology.

## Genes
- FRZ67_02465: M15 family metallopeptidase [K08641; EC 3.4.13.22]
- FRZ67_06000: D-alanine--D-alanine ligase [K01921; EC 6.3.2.4]
- FRZ67_13285: bifunctional UDP-N-acetylmuramoyl-tripeptide:D-alanyl-D-alanine ligase/alanine racemase [K01798; EC 5.1.1.1, 6.3.2.10]
- FRZ67_14160: UDP-N-acetylmuramoyl-tripeptide--D-alanyl-D-alanine ligase [K01929; EC 6.3.2.10]
- FRZ67_16500: phospho-N-acetylmuramoyl-pentapeptide-transferase [K01000; EC 2.7.8.13]
- murG (FRZ67_16515): undecaprenyldiphospho-muramoylpentapeptide beta-N-acetylglucosaminyltransferase [K02563; EC 2.4.1.227]

The pathway described above: Vancomycin resistance - Panacibacter ginsenosidivorans
KEGG pathway pgin01502
Class: Human Diseases > Drug resistance: antimicrobial
